Pathway: D-Amino acid metabolism - Bordetella pseudohinzii
KEGG pathway bpdz00470
Organism: Bordetella pseudohinzii (Prokaryotes > Bacteria > Betaproteobacteria > Bordetella)
Derived from the reference map by orthology, which does not show that the pathway is active here.
Class: Metabolism > Metabolism of other amino acids

Reactions
* 2,5-Dioxopentanoate => 2-Oxoglutarate. 2,5-Dioxopentanoate + NADP+ + H2O <=> 2-Oxoglutarate + NADPH + H+ (R00264, EC 1.2.1.26). Catalysed by 2,5-dioxopentanoate dehydrogenase: BBN53_13510.
* D-Ornithine <=> 5-Amino-2-oxopentanoic acid. D-Ornithine + 2-Oxo acid <=> 5-Amino-2-oxopentanoic acid + D-Amino acid (R02459, EC 2.6.1.21). Catalysed by D-alanine transaminase: BBN53_19910.
* D-Arginine <=> 5-Guanidino-2-oxopentanoate. D-Arginine + 2-Oxo acid <=> 5-Guanidino-2-oxopentanoate + D-Amino acid (R02924, EC 2.6.1.21). Catalysed by D-alanine transaminase: BBN53_19910.
* L-Alanine <=> D-Alanine (R00401, EC 5.1.1.1). Catalysed by alanine racemase: BBN53_15020.
* D-Alanine <=> Pyruvate. D-Alanine + 2-Oxoglutarate <=> Pyruvate + D-Glutamate (R01148, EC 2.6.1.21). Catalysed by D-alanine transaminase: BBN53_19910.
* D-Alanine => D-Alanyl-D-alanine. ATP + 2 D-Alanine <=> ADP + Orthophosphate + D-Alanyl-D-alanine (R01150, EC 6.3.2.4). Catalysed by D-alanine-D-alanine ligase: BBN53_03355.
* D-Alanine <=> Pyruvate. D-Amino acid + Pyruvate <=> 2-Oxo acid + D-Alanine (R01344, EC 2.6.1.21). Catalysed by D-alanine transaminase: BBN53_19910.
* D-Alanine => O-D-Alanyl-poly(ribitol phosphate). ATP + D-Alanine + Poly(ribitol phosphate) <=> AMP + Diphosphate + O-D-Alanyl-poly(ribitol phosphate) (R02718, EC 6.1.1.13). Catalysed by D-alanine--poly(phosphoribitol) ligase subunit 1: BBN53_02560; D-alanine--poly(phosphoribitol) ligase subunit 2: BBN53_02545.
* L-Aspartate <=> D-Aspartate (R00491, EC 5.1.1.13). Catalysed by aspartate racemase: BBN53_10420.
* D-Glutamate => UDP-N-acetylmuramoyl-L-alanyl-D-glutamate. ATP + UDP-N-acetylmuramoyl-L-alanine + D-Glutamate <=> ADP + Orthophosphate + UDP-N-acetylmuramoyl-L-alanyl-D-glutamate (R02783, EC 6.3.2.9). Catalysed by UDP-N-acetylmuramoylalanine--D-glutamate ligase: BBN53_03335.
* D-Serine <=> Pyruvate. D-Serine <=> Pyruvate + Ammonia (R00221, EC 4.3.1.18). Catalysed by D-serine dehydratase: BBN53_16545.
* D-Phenylalanine => Phenylpyruvate. D-Phenylalanine + H2O + Quinone <=> Phenylpyruvate + Ammonia + Hydroquinone (R01374, EC 1.4.5.1). Catalysed by D-amino-acid dehydrogenase: BBN53_05255, BBN53_08200, BBN53_11085.
* D-Phenylalanine <=> Phenylpyruvate. D-Phenylalanine + 2-Oxoglutarate <=> Phenylpyruvate + D-Glutamate (R01582, EC 2.6.1.21). Catalysed by D-alanine transaminase: BBN53_19910.
* D-Threonine <=> Acetaldehyde + Glycine. D-Threonine <=> Glycine + Acetaldehyde (R08195, EC 4.1.2.42). Catalysed by D-threonine aldolase: BBN53_00315.
* LL-2,6-Diaminoheptanedioate <=> meso-2,6-Diaminoheptanedioate (R02735, EC 5.1.1.7). Catalysed by diaminopimelate epimerase: BBN53_19815.
* meso-2,6-Diaminoheptanedioate => L-Lysine. meso-2,6-Diaminoheptanedioate <=> L-Lysine + CO2 (R00451, EC 4.1.1.20). Catalysed by diaminopimelate decarboxylase: BBN53_20345.
* D-Lysine => 6-Amino-2-oxohexanoate. D-Lysine + 2-Oxo acid <=> 6-Amino-2-oxohexanoate + D-Amino acid (R02851, EC 2.6.1.21). Catalysed by D-alanine transaminase: BBN53_19910.
